A KEGG organism pathway
Organism: Clostridium cadaveris (Prokaryotes > Bacteria > Clostridia > Clostridium)
Derived from the reference map by orthology, which does not show that the pathway is active here.

Reactions:
- D-Glucose 1-phosphate <=> D-Glucose 6-phosphate (R08639, EC 5.4.2.2). Catalysed by phosphoglucomutase: KQH81_08940.
- D-Glucose => D-Glucose 6-phosphate. ATP + D-Glucose <=> ADP + D-Glucose 6-phosphate (R00299, EC 2.7.1.2). Catalysed by glucokinase: KQH81_02135.

The pathway described above: Streptomycin biosynthesis - Clostridium cadaveris
KEGG pathway ccaa00521
Class: Metabolism > Biosynthesis of other secondary metabolites

Streptomycin is an aminocyclitol-aminoglycoside antibiotic produced by Streptomyces griseus. Streptomycin consists of aminocyclitol (streptidine), 6-deoxyhexose (streptose), and N-methyl-L-glucosamine moieties, which are formed by independent biosynthetic pathways. All of the moieties are derived from D-glucose. The streptidine moiety is synthesized via myo-inositol, which is then oxidized at C-1 and transaminated to give scyllo-inosamine. After phosphorylation, the compound is transamidinated by arginine. The same procedure is repeated at the C-3 position. The streptose moiety is made from D-glucose via a dTDP-glucose pathway. The exact biosynthetic route for the N-methyl-L-glucosamine moiety is unknown, though the biosynthetic gene cluster have been proposed.
